Protein lipoylation via endogenous pathway in Malassezia restricta CBS 7877

Class: Protein modification. Proteins placed by automatic annotation (unreviewed entries).

Sub-pathway: protein N(6)-(lipoyl)lysine from octanoyl-[acyl-carrier-protein]
Step 2 of 2: lipoyl synthase (EC 2.8.1.8). Genes: lip5 (DNF11_2967, A0A3G2SC22)
  [[Fe-S] cluster scaffold protein carrying a second [4Fe-4S](2+) cluster] + N(6)-octanoyl-L-lysyl-[protein] + 2 oxidized [2Fe-2S]-[ferredoxin] + 2 S-adenosyl-L-methionine + 4 H(+) = [[Fe-S] cluster scaffold protein] + N(6)-[(R)-dihydrolipoyl]-L-lysyl-[protein] + 4 Fe(3+) + 2 hydrogen sulfide + 2 5'-deoxyadenosine + 2 L-methionine + 2 reduced [2Fe-2S]-[ferredoxin] [RHEA:16585]

Not placed at a step:
Other members. Genes: lipB (DNF11_3464, A0A3G2S8J6)
